# Protein biosynthesis > ribosome biogenesis > large ribosomal subunit (LSU) > LSU proteome > component uL29

Organism: Glycine max
Source: MapMan bin assignment (MapMan store resource 533)

Genes assigned to this bin (6):
LOC100778013 LOC100305671 LOC100306624 LOC100798230 LOC100789845 LOC100801539

Identifier: 17.1.2.1.31
Parent bin: Protein biosynthesis > ribosome biogenesis > large ribosomal subunit (LSU) > LSU proteome
